Porphyrin metabolism - Allobosea sp. Tri-49
KEGG pathway boi00860
Organism: Allobosea sp. Tri-49 (Prokaryotes > Bacteria > Alphaproteobacteria > Allobosea)
Projected from a reference pathway through KEGG orthologs, so not all of it need apply to this organism.
Class: Metabolism > Metabolism of cofactors and vitamins

Cobalamin biosynthesis, aerobic, uroporphyrinogen III => precorrin 2 => cobyrinate a,c-diamide (module M00925, partly present):
1) Uroporphyrinogen III => Precorrin 2. 2 S-Adenosyl-L-methionine + Uroporphyrinogen III <=> 2 S-Adenosyl-L-homocysteine + Precorrin 2 (R03194, EC 2.1.1.107). Catalysed by uroporphyrin-III C-methyltransferase / precorrin-2 dehydrogenase / sirohydrochlorin ferrochelatase: BLM15_06285.
2) Precorrin 2 => Precorrin 3A. S-Adenosyl-L-methionine + Precorrin 2 <=> S-Adenosyl-L-homocysteine + Precorrin 3A + H+ (R03948, EC 2.1.1.130). Catalysed by precorrin-2/cobalt-factor-2 C20-methyltransferase: BLM15_18790.
3) Precorrin 3A => Precorrin 3B. Precorrin 3A + Oxygen + NADH + H+ <=> Precorrin 3B + NAD+ + H2O (R05217, EC 1.14.13.83). Catalysed by precorrin-3B synthase: BLM15_18780.
4) Precorrin 3B => Precorrin 4. S-Adenosyl-L-methionine + Precorrin 3B <=> S-Adenosyl-L-homocysteine + Precorrin 4 (R05180, EC 2.1.1.131). Catalysed by precorrin-3B C17-methyltransferase / cobalt-factor III methyltransferase: BLM15_18795.
5) Precorrin 4 => Precorrin 5. S-Adenosyl-L-methionine + Precorrin 4 <=> S-Adenosyl-L-homocysteine + Precorrin 5 (R05181, EC 2.1.1.133). Catalysed by precorrin-4/cobalt-precorrin-4 C11-methyltransferase: BLM15_18815.
6) Precorrin 5 => Precorrin 6X. Precorrin 6X + Acetate + S-Adenosyl-L-homocysteine <=> Precorrin 5 + S-Adenosyl-L-methionine + H2O (R05219, EC 2.1.1.152). Catalysed by precorrin-6A synthase: BLM15_12210.
7) Precorrin 6X => Precorrin 6Y. Precorrin 6Y + NADP+ <=> Precorrin 6X + NADPH + H+ (R05150, EC 1.3.1.54). Catalysed by precorrin-6A/cobalt-precorrin-6A reductase: BLM15_18800.
8) Precorrin 6Y => Precorrin 8X. 2 S-Adenosyl-L-methionine + Precorrin 6Y <=> 2 S-Adenosyl-L-homocysteine + Precorrin 8X + CO2 (R05149, EC 2.1.1.132). Catalysed by precorrin-6B C5,15-methyltransferase / cobalt-precorrin-6B C5,C15-methyltransferase: BLM15_18805.
9) Precorrin 8X <=> Hydrogenobyrinate (R05177, EC 5.4.99.61). Catalysed by precorrin-8X/cobalt-precorrin-8 methylmutase: cobH (BLM15_18785).
10) Hydrogenobyrinate => Hydrogenobyrinate a,c diamide. Hydrogenobyrinate + 2 L-Glutamine + 2 ATP + 2 H2O <=> Hydrogenobyrinate a,c diamide + 2 Orthophosphate + 2 L-Glutamate + 2 ADP (R05224, EC 6.3.5.9). Catalysed by cobyrinic acid a,c-diamide synthase: BLM15_18820.
11) Hydrogenobyrinate a,c diamide => Cob(II)yrinate a,c diamide. Hydrogenobyrinate a,c diamide + Cobalt ion + ATP + H2O <=> Cob(II)yrinate a,c diamide + Orthophosphate + ADP + H+ (R05227, EC 6.6.1.2). Catalysed by cobaltochelatase CobN: BLM15_18775; cobaltochelatase CobS: BLM15_23765; cobaltochelatase CobT: BLM15_23785.

Cobalamin biosynthesis, anaerobic, uroporphyrinogen III => sirohydrochlorin => cobyrinate a,c-diamide (module M00924, partly present):
1) Uroporphyrinogen III => Precorrin 2. Reaction R03194 (BLM15_06285), as in step 1 of module M00925.
2) Precorrin 2 => Sirohydrochlorin. Precorrin 2 + NAD+ <=> Sirohydrochlorin + NADH + H+ (R03947, EC 1.3.1.76). Catalysed by uroporphyrin-III C-methyltransferase / precorrin-2 dehydrogenase / sirohydrochlorin ferrochelatase: BLM15_06285.
3) Sirohydrochlorin => Cobalt-sirohydrochlorin. Reaction R05807. No gene is listed for this step.
4) Cobalt-sirohydrochlorin => Cobalt-factor III. Cobalt-sirohydrochlorin + S-Adenosyl-L-methionine <=> Cobalt-factor III + S-Adenosyl-L-homocysteine (R05808, EC 2.1.1.151). Catalysed by precorrin-2/cobalt-factor-2 C20-methyltransferase: BLM15_18790.
5) Cobalt-factor III => Cobalt-precorrin 4. S-Adenosyl-L-methionine + Cobalt-factor III + Reduced acceptor <=> S-Adenosyl-L-homocysteine + Cobalt-precorrin 4 + Acceptor (R11580, EC 2.1.1.272). Catalysed by precorrin-3B C17-methyltransferase / cobalt-factor III methyltransferase: BLM15_18795.
6) Cobalt-precorrin 4 => Cobalt-precorrin 5A. Cobalt-precorrin 4 + S-Adenosyl-L-methionine <=> Cobalt-precorrin 5A + S-Adenosyl-L-homocysteine (R05810, EC 2.1.1.271). Catalysed by precorrin-4/cobalt-precorrin-4 C11-methyltransferase: BLM15_18815.
7) Cobalt-precorrin 5A => Cobalt-precorrin 5B. Cobalt-precorrin 5A + H2O <=> Cobalt-precorrin 5B + Acetaldehyde (R07772, EC 3.7.1.12). Catalysed by cobalt-precorrin 5A hydrolase: BLM15_18810.
8) Cobalt-precorrin 5B => Cobalt-precorrin 6. Reaction R07773. No gene is listed for this step.
9) Cobalt-precorrin 6 => Cobalt-dihydro-precorrin 6. Cobalt-precorrin 6 + NADH + H+ <=> Cobalt-dihydro-precorrin 6 + NAD+ (R05812, EC 1.3.1.106). Catalysed by precorrin-6A/cobalt-precorrin-6A reductase: BLM15_18800.
10) Cobalt-dihydro-precorrin 6 => Cobalt-precorrin 7. Cobalt-dihydro-precorrin 6 + S-Adenosyl-L-methionine <=> Cobalt-precorrin 7 + S-Adenosyl-L-homocysteine + CO2 (R07774, EC 2.1.1.196). Catalysed by precorrin-6B C5,15-methyltransferase / cobalt-precorrin-6B C5,C15-methyltransferase: BLM15_18805.
11) Cobalt-precorrin 7 => Cobalt-precorrin 8. Cobalt-precorrin 7 + S-Adenosyl-L-methionine <=> Cobalt-precorrin 8 + S-Adenosyl-L-homocysteine (R07775, EC 2.1.1.289). Catalysed by precorrin-6B C5,15-methyltransferase / cobalt-precorrin-6B C5,C15-methyltransferase: BLM15_18805.
12) Cobalt-precorrin 8 <=> Cobyrinate (R05814, EC 5.4.99.60). Catalysed by precorrin-8X/cobalt-precorrin-8 methylmutase: cobH.
13) Cobyrinate => Cob(II)yrinate a,c diamide. Cobyrinate + 2 L-Glutamine + 2 ATP + 2 H2O <=> Cob(II)yrinate a,c diamide + 2 L-Glutamate + 2 ADP + 2 Orthophosphate (R05815, EC 6.3.5.11). Catalysed by cobyrinic acid a,c-diamide synthase: BLM15_18820.

Cobalamin biosynthesis, cobyrinate a,c-diamide => cobalamin (module M00122, partly present):
1) Cob(II)yrinate a,c diamide => Adenosyl cobyrinate a,c diamide. 2 ATP + 2 Cob(II)yrinate a,c diamide + [Reduced NADPH---hemoprotein reductase] <=> 2 Triphosphate + 2 Adenosyl cobyrinate a,c diamide + [Oxidized NADPH---hemoprotein reductase] (R12184, EC 2.5.1.17). Catalysed by cob(I)alamin adenosyltransferase: BLM15_22690; cob(I)alamin adenosyltransferase: BLM15_18745.
2) Adenosyl cobyrinate a,c diamide => Adenosyl cobyrinate hexaamide. Adenosyl cobyrinate a,c diamide + 4 L-Glutamine + 4 ATP + 4 H2O <=> Adenosyl cobyrinate hexaamide + 4 L-Glutamate + 4 Orthophosphate + 4 ADP (R05225, EC 6.3.5.10). Catalysed by adenosylcobyric acid synthase: BLM15_21010.
3) Adenosyl cobyrinate hexaamide => Adenosyl cobinamide. ATP + Adenosyl cobyrinate hexaamide + (R)-1-Aminopropan-2-ol <=> ADP + Orthophosphate + Adenosyl cobinamide (R07302, EC 6.3.1.10). Catalysed by cobalamin biosynthesis protein CobC: BLM15_18735; adenosylcobinamide-phosphate synthase: BLM15_18740.
4) Adenosyl cobinamide => Adenosyl cobinamide phosphate. Adenosyl cobinamide + ATP <=> Adenosyl cobinamide phosphate + ADP (R05221, EC 2.7.1.156). Catalysed by adenosylcobinamide kinase / adenosylcobinamide-phosphate guanylyltransferase: BLM15_18750. Alternatively: Adenosyl cobinamide + GTP <=> Adenosyl cobinamide phosphate + GDP (R06558, EC 2.7.1.156). Catalysed by adenosylcobinamide kinase / adenosylcobinamide-phosphate guanylyltransferase: BLM15_18750.
- Alternative to steps 3-4: Adenosyl cobyrinate hexaamide => Adenosyl cobinamide phosphate. Adenosyl cobyrinate hexaamide + D-1-Aminopropan-2-ol O-phosphate + ATP <=> Adenosyl cobinamide phosphate + ADP + Orthophosphate (R06529, EC 6.3.1.10). Catalysed by cobalamin biosynthesis protein CobC: BLM15_18735; adenosylcobinamide-phosphate synthase: BLM15_18740.
5) Adenosyl cobinamide phosphate => Adenosine-GDP-cobinamide. Adenosyl cobinamide phosphate + GTP <=> Adenosine-GDP-cobinamide + Diphosphate (R05222, EC 2.7.7.62). Catalysed by adenosylcobinamide kinase / adenosylcobinamide-phosphate guanylyltransferase: BLM15_18750.
6) New starting compound: Dimethylbenzimidazole => N1-(5-Phospho-alpha-D-ribosyl)-5,6-dimethylbenzimidazole. Nicotinate D-ribonucleotide + Dimethylbenzimidazole <=> Nicotinate + N1-(5-Phospho-alpha-D-ribosyl)-5,6-dimethylbenzimidazole + H+ (R04148, EC 2.4.2.21). Catalysed by nicotinate-nucleotide--dimethylbenzimidazole phosphoribosyltransferase: BLM15_11660.
7) N1-(5-Phospho-alpha-D-ribosyl)-5,6-dimethylbenzimidazole => alpha-Ribazole. Reaction R04594. No gene is listed for this step.
8) Adenosine-GDP-cobinamide + alpha-Ribazole => Cobamide coenzyme. Cobamide coenzyme + GMP <=> Adenosine-GDP-cobinamide + alpha-Ribazole (R05223, EC 2.7.8.26). Catalysed by adenosylcobinamide-GDP ribazoletransferase: BLM15_11665.

Heme biosynthesis, plants and bacteria, glutamate => heme (module M00121, partly present):
1) L-Glutamate => L-Glutamyl-tRNA(Glu). tRNA(Glu) + L-Glutamate + ATP <=> L-Glutamyl-tRNA(Glu) + Diphosphate + AMP (R05578, EC 6.1.1.17). Catalysed by glutamyl-tRNA synthetase: BLM15_05725, BLM15_11220.
2) L-Glutamyl-tRNA(Glu) => (S)-4-Amino-5-oxopentanoate. Reaction R04109. No gene is listed for this step.
3) (S)-4-Amino-5-oxopentanoate => 5-Aminolevulinate. 5-Aminolevulinate <=> (S)-4-Amino-5-oxopentanoate (R02272, EC 5.4.3.8). Catalysed by glutamate-1-semialdehyde 2,1-aminomutase: BLM15_07305.
4) 5-Aminolevulinate => Porphobilinogen. 2 5-Aminolevulinate <=> Porphobilinogen + 2 H2O (R00036, EC 4.2.1.24). Catalysed by porphobilinogen synthase: BLM15_10245.
5) Porphobilinogen => Hydroxymethylbilane. 4 Porphobilinogen + H2O <=> Hydroxymethylbilane + 4 Ammonia (R00084, EC 2.5.1.61). Catalysed by hydroxymethylbilane synthase: BLM15_27215.
6) Hydroxymethylbilane => Uroporphyrinogen III. Reaction R03165. No gene is listed for this step.
7) Uroporphyrinogen III => Coproporphyrinogen III. Uroporphyrinogen III <=> Coproporphyrinogen III + 4 CO2 (R03197, EC 4.1.1.37). Catalysed by uroporphyrinogen decarboxylase: BLM15_21370.
8) Coproporphyrinogen III => Protoporphyrinogen IX. Coproporphyrinogen III + Oxygen <=> Protoporphyrinogen IX + 2 CO2 + 2 H2O (R03220, EC 1.3.3.3). Catalysed by coproporphyrinogen III oxidase: BLM15_00335.
9) Protoporphyrinogen IX => Protoporphyrin. Protoporphyrinogen IX + 3 Acceptor <=> Protoporphyrin + 3 Reduced acceptor (R12605, EC 1.3.99.-). Catalysed by protoporphyrinogen IX oxidase: BLM15_21375.
10) Protoporphyrin => Heme. Protoporphyrin + Fe2+ <=> Heme + 2 H+ (R00310, EC 4.98.1.1). Catalysed by protoporphyrin/coproporphyrin ferrochelatase: BLM15_22105.

Further reactions:
- Coproporphyrin III => Fe-coproporphyrin III. Fe-coproporphyrin III + 2 H+ <=> Coproporphyrin III + Fe2+ (R11329, EC 4.99.1.9). Catalysed by protoporphyrin/coproporphyrin ferrochelatase: BLM15_22105.
- Glycine => 5-Aminolevulinate. Succinyl-CoA + Glycine <=> 5-Aminolevulinate + CoA + CO2 (R00830, EC 2.3.1.37). Catalysed by 5-aminolevulinate synthase: BLM15_21305.
- Sirohydrochlorin => Siroheme. Siroheme + 2 H+ <=> Fe2+ + Sirohydrochlorin (R02864, EC 4.99.1.4). Catalysed by uroporphyrin-III C-methyltransferase / precorrin-2 dehydrogenase / sirohydrochlorin ferrochelatase: BLM15_06285.
- Cob(I)yrinate a,c diamide => Adenosyl cobyrinate a,c diamide. Cob(I)yrinate a,c diamide + ATP <=> Adenosyl cobyrinate a,c diamide + Triphosphate (R05220, EC 2.5.1.17). Catalysed by cob(I)alamin adenosyltransferase: BLM15_22690; cob(I)alamin adenosyltransferase: BLM15_18745.
- Uroporphyrinogen I => Coproporphyrinogen I. Uroporphyrinogen I <=> Coproporphyrinogen I + 4 CO2 (R04972, EC 4.1.1.37). Catalysed by uroporphyrinogen decarboxylase: BLM15_21370.
- Fe2+ => Fe3+. Oxygen + 4 Fe2+ + 4 H+ <=> 4 Fe3+ + 2 H2O (R00078, EC 1.16.3.1). Catalysed by bacterioferritin: BLM15_26645.
- Heme => Heme O. Heme + H2O + trans,trans-Farnesyl diphosphate <=> Heme O + Diphosphate (R07411, EC 2.5.1.141). Catalysed by heme o synthase: BLM15_14800.
- Heme O => Heme A. Heme O + H2O + 2 Acceptor <=> Heme A + 2 Reduced acceptor (R07412, EC 1.17.99.9). Catalysed by heme a synthase: BLM15_09890.
- Heme => Biliverdin-IX-delta + Fe2+. Heme + 3 Reduced acceptor + 3 Oxygen <=> Biliverdin-IX-delta + CO + Fe2+ + 3 Acceptor + 3 H2O (R11816, EC 1.14.99.58). Catalysed by heme oxygenase (biliverdin-IX-beta and delta-forming): BLM15_20935.
- Heme => Biliverdin-IX-beta + Fe2+. Heme + 3 Reduced acceptor + 3 Oxygen <=> Biliverdin-IX-beta + CO + Fe2+ + 3 Acceptor + 3 H2O (R11817, EC 1.14.99.58). Catalysed by heme oxygenase (biliverdin-IX-beta and delta-forming): BLM15_20935.
- Cob(I)alamin => Cobamide coenzyme. ATP + Cob(I)alamin <=> Triphosphate + Cobamide coenzyme (R01492, EC 2.5.1.17). Catalysed by cob(I)alamin adenosyltransferase: BLM15_22690; cob(I)alamin adenosyltransferase: BLM15_18745.
- Cobinamide => Adenosyl cobinamide. ATP + Cobinamide <=> Triphosphate + Adenosyl cobinamide (R07268, EC 2.5.1.17). Catalysed by cob(I)alamin adenosyltransferase: BLM15_22690; cob(I)alamin adenosyltransferase: BLM15_18745.
